Organism: Rhodotorula toruloides. Proteins placed by automatic annotation (unreviewed entries).

Sub-pathway: lanosterol from farnesyl diphosphate
Step 1 of 3: squalene synthase (EC 2.5.1.21). Genes: FGENESH: predicted gene_9.285 (BN2166_0049390, A0A0K3CJE1)
  2 (2E,6E)-farnesyl diphosphate + NADPH + H(+) = squalene + 2 diphosphate + NADP(+) [RHEA:32295]
  2 (2E,6E)-farnesyl diphosphate + NADH + H(+) = squalene + 2 diphosphate + NAD(+) [RHEA:32299]
Step 2 of 3: squalene monooxygenase (EC 1.14.14.17). Genes: FGENESH: predicted gene_4.203 (BN2166_0024270, A0A0K3CH94)
  squalene + reduced [NADPH--hemoprotein reductase] + O2 = (S)-2,3-epoxysqualene + oxidized [NADPH--hemoprotein reductase] + H2O + H(+) [RHEA:25282]

Pathway: lanosterol biosynthesis (terpene metabolism) in Rhodotorula toruloides.
